# Protein biosynthesis > ribosome biogenesis > small ribosomal subunit (SSU) > SSU processome > pre-40S ribosomal subunit nuclear assembly > UtpB module > assembly factor (UTP18)

Organism: Petunia axillaris
Source: MapMan bin assignment (PLAZA 5.0)

Genes assigned to this bin (1):
- Peaxi162Scf00045g00177

Identifier: 17.1.3.2.1.3.1
Parent bin: Protein biosynthesis > ribosome biogenesis > small ribosomal subunit (SSU) > SSU processome > pre-40S ribosomal subunit nuclear assembly > UtpB module
